A KEGG organism pathway
Organism: Acidithiobacillus sp. YTS05 (Prokaryotes > Bacteria > other Pseudomonadota > Acidithiobacillus)
The steps and any description are KEGG's general ones. This genome's genes are matched to them by orthology.

Reaction sequence 1:
1) D-Ribulose 5-phosphate <=> D-Arabinose 5-phosphate. D-Arabinose 5-phosphate <=> D-Ribulose 5-phosphate (R01530, EC 5.3.1.13). Catalysed by arabinose-5-phosphate isomerase: MQE22_02295.
2) D-Arabinose 5-phosphate => 3-Deoxy-D-manno-octulosonate 8-phosphate. 3-Deoxy-D-manno-octulosonate 8-phosphate + Orthophosphate <=> Phosphoenolpyruvate + D-Arabinose 5-phosphate + H2O (R03254, EC 2.5.1.55). Catalysed by 2-dehydro-3-deoxyphosphooctonate aldolase (KDO 8-P synthase): kdsA (MQE22_04765).
3) 3-Deoxy-D-manno-octulosonate 8-phosphate => 3-Deoxy-D-manno-octulosonate. 3-Deoxy-D-manno-octulosonate 8-phosphate + H2O <=> 3-Deoxy-D-manno-octulosonate + Orthophosphate (R03350, EC 3.1.3.45). Catalysed by 3-deoxy-D-manno-octulosonate 8-phosphate phosphatase (KDO 8-P phosphatase): MQE22_02300.
4) 3-Deoxy-D-manno-octulosonate => CMP-3-deoxy-D-manno-octulosonate. CTP + 3-Deoxy-D-manno-octulosonate <=> Diphosphate + CMP-3-deoxy-D-manno-octulosonate (R03351, EC 2.7.7.38). Catalysed by 3-deoxy-manno-octulosonate cytidylyltransferase (CMP-KDO synthetase): kdsB (MQE22_01170).

Reaction sequence 2:
1) D-Glucose 1-phosphate => dTDP-glucose. dTTP + D-Glucose 1-phosphate <=> Diphosphate + dTDP-glucose (R02328, EC 2.7.7.24). Catalysed by glucose-1-phosphate thymidylyltransferase: rfbA (MQE22_10750).
2) dTDP-glucose => dTDP-4-oxo-6-deoxy-D-glucose. dTDP-glucose <=> dTDP-4-oxo-6-deoxy-D-glucose + H2O (R06513, EC 4.2.1.46). Catalysed by dTDP-glucose 4,6-dehydratase: rfbB (MQE22_10735).
3) dTDP-4-oxo-6-deoxy-D-glucose <=> dTDP-4-dehydro-beta-L-rhamnose (R06514, EC 5.1.3.13). Catalysed by dTDP-4-dehydrorhamnose 3,5-epimerase: rfbC (MQE22_10745).
4) dTDP-4-dehydro-beta-L-rhamnose => dTDP-L-rhamnose. dTDP-L-rhamnose + NADP+ <=> dTDP-4-dehydro-beta-L-rhamnose + NADPH + H+ (R02777, EC 1.1.1.133). Catalysed by dTDP-4-dehydrorhamnose reductase: rfbD (MQE22_10740).

Reaction sequence 3:
1) GDP-mannose => GDP-4-dehydro-6-deoxy-D-mannose. GDP-mannose <=> GDP-4-dehydro-6-deoxy-D-mannose + H2O (R00888, EC 4.2.1.47). Catalysed by GDPmannose 4,6-dehydratase: gmd (MQE22_01430), gmd (MQE22_03455), gmd (MQE22_08050).
2) GDP-4-dehydro-6-deoxy-D-mannose => GDP-6-deoxy-D-talose. GDP-6-deoxy-D-talose + NAD+ <=> GDP-4-dehydro-6-deoxy-D-mannose + NADH + H+ (R03396, EC 1.1.1.135). Catalysed by GDP-6-deoxy-D-talose 4-dehydrogenase: MQE22_01435, MQE22_03460, MQE22_08055. Alternatively: GDP-6-deoxy-D-talose + NADP+ <=> GDP-4-dehydro-6-deoxy-D-mannose + NADPH + H+ (R03398, EC 1.1.1.135). Catalysed by GDP-6-deoxy-D-talose 4-dehydrogenase: MQE22_01435, MQE22_03460, MQE22_08055.

Reaction sequence 4 (genes listed for only part of it):
1) Sedoheptulose 7-phosphate => D-glycero-beta-D-manno-Heptose 7-phosphate. Reaction R05645. No gene is listed for this step.
2) D-glycero-beta-D-manno-Heptose 7-phosphate => D-glycero-beta-D-manno-Heptose 1,7-bisphosphate. ATP + D-glycero-beta-D-manno-Heptose 7-phosphate <=> ADP + D-glycero-beta-D-manno-Heptose 1,7-bisphosphate (R05646, EC 2.7.1.167). Catalysed by D-glycero-beta-D-manno-heptose-7-phosphate kinase: rfaE1 (MQE22_06185).
3) D-glycero-beta-D-manno-Heptose 1,7-bisphosphate => D-glycero-beta-D-manno-Heptose 1-phosphate. D-glycero-beta-D-manno-Heptose 1,7-bisphosphate + H2O <=> D-glycero-beta-D-manno-Heptose 1-phosphate + Orthophosphate (R05647, EC 3.1.3.82). Catalysed by D-glycero-D-manno-heptose 1,7-bisphosphate phosphatase: gmhB (MQE22_02555).
4) D-glycero-beta-D-manno-Heptose 1-phosphate => ADP-D-glycero-beta-D-manno-heptose. Reaction R05644. No gene is listed for this step.
5) ADP-D-glycero-beta-D-manno-heptose <=> ADP-L-glycero-beta-D-manno-heptose (R05176, EC 5.1.3.20). Catalysed by ADP-L-glycero-D-manno-heptose 6-epimerase: rfaD (MQE22_06690).

Further reactions:
UDP-glucose => UDP-glucuronate. UDP-glucose + H2O + 2 NAD+ <=> UDP-glucuronate + 2 NADH + 2 H+ (R00286, EC 1.1.1.22). Catalysed by UDPglucose 6-dehydrogenase: MQE22_06180.
CDP-4-dehydro-6-deoxy-D-glucose => CDP-4-dehydro-3,6-dideoxy-D-glucose. CDP-4-dehydro-3,6-dideoxy-D-glucose + NAD+ + H2O <=> CDP-4-dehydro-6-deoxy-D-glucose + NADH + H+ (R03391, EC 1.17.1.1). Catalysed by CDP-4-dehydro-6-deoxyglucose reductase, E3: MQE22_00415, MQE22_05515, MQE22_10025, MQE22_11245.
CDP-4-dehydro-6-deoxy-D-glucose => CDP-4-dehydro-3,6-dideoxy-D-glucose. CDP-4-dehydro-3,6-dideoxy-D-glucose + NADP+ + H2O <=> CDP-4-dehydro-6-deoxy-D-glucose + NADPH + H+ (R03392, EC 1.17.1.1). Catalysed by CDP-4-dehydro-6-deoxyglucose reductase, E3: MQE22_00415, MQE22_05515, MQE22_10025, MQE22_11245.
D-glycero-alpha-D-manno-Heptose 1,7-bisphosphate => D-glycero-alpha-D-manno-Heptose 1-phosphate. D-glycero-alpha-D-manno-Heptose 1,7-bisphosphate + H2O <=> D-glycero-alpha-D-manno-Heptose 1-phosphate + Orthophosphate (R09771, EC 3.1.3.83). Catalysed by D-glycero-D-manno-heptose 1,7-bisphosphate phosphatase: gmhB.
GDP-4-dehydro-6-deoxy-D-mannose => GDP-L-fucose. GDP-L-fucose + NADP+ <=> GDP-4-dehydro-6-deoxy-D-mannose + NADPH + H+ (R05692, EC 1.1.1.271). Catalysed by GDP-L-fucose synthase: MQE22_01425.
D-Mannose 1-phosphate <=> GDP-mannose. GTP + D-Mannose 1-phosphate <=> Diphosphate + GDP-mannose (R00885, EC 2.7.7.13). Catalysed by mannose-1-phosphate guanylyltransferase / mannose-6-phosphate isomerase: MQE22_03430.
D-Glucose 1-phosphate <=> UDP-glucose. UTP + D-Glucose 1-phosphate <=> Diphosphate + UDP-glucose (R00289, EC 2.7.7.9). Catalysed by UTP--glucose-1-phosphate uridylyltransferase: galU (MQE22_09910).
N-Acetyl-alpha-D-glucosamine 1-phosphate => UDP-N-acetyl-alpha-D-glucosamine. UTP + N-Acetyl-alpha-D-glucosamine 1-phosphate <=> Diphosphate + UDP-N-acetyl-alpha-D-glucosamine (R00416, EC 2.7.7.23). Catalysed by bifunctional UDP-N-acetylglucosamine pyrophosphorylase / glucosamine-1-phosphate N-acetyltransferase: glmU (MQE22_00285).

This pathway is O-Antigen nucleotide sugar biosynthesis - Acidithiobacillus sp. YTS05.
KEGG pathway aciy00541
Class: Metabolism > Glycan biosynthesis and metabolism

Modules complete in this genome:
CMP-KDO biosynthesis, ribulose-5P => CMP-KDO (M00063)
dTDP-L-Rha biosynthesis, Glc-1P => dTDP-L-Rha (M00793)
GDP-L-Fuc biosynthesis, GDP-Man => GDP-L-Fuc (M01016)
GDP-6-deoxy-Tal biosynthesis, GDP-Man => GDP-6-deoxy-Tal (M01019)
